A KEGG organism pathway
Organism: Fretibacter rubidus (Prokaryotes > Bacteria > Alphaproteobacteria > Fretibacter)
The steps and any description are KEGG's general ones. This genome's genes are matched to them by orthology.
Only part of this genome's gene assignments is listed here.

Reactions
* L-Methionine => S-Adenosyl-L-methionine. Orthophosphate + Diphosphate + S-Adenosyl-L-methionine <=> ATP + L-Methionine + H2O (R00177, EC 2.5.1.6). Catalysed by S-adenosylmethionine synthetase: metK (AB6B37_01715).
* cis-beta-D-Glucosyl-2-hydroxycinnamate => cis-2-Hydroxycinnamate. cis-beta-D-Glucosyl-2-hydroxycinnamate + H2O <=> cis-2-Hydroxycinnamate + D-Glucose (R04998, EC 3.2.1.21). Catalysed by beta-glucosidase: AB6B37_11390.

The pathway described above: Biosynthesis of various plant secondary metabolites - Fretibacter rubidus
KEGG pathway frb00999
Class: Metabolism > Biosynthesis of other secondary metabolites
